TCA cycle in Melghirimyces thermohalophilus DSM 45514
Subsystem of EMBL GEMs Melghirimyces thermohalophilus DSM 45514, a genome-scale metabolic model of Melghirimyces thermohalophilus DSM 45514. It holds 4 reactions and 4 genes.
The model file names no subsystems; reactions are grouped by the subsystem or pathway that their identifiers have in BiGG, VMH, KEGG or MetaCyc, so a group may be only a fragment of its pathway.

1. 2-oxoglutarate synthase (rev), EC 1.2.7.3
   2-Oxoglutarate + CoA + H+ + Oxidized ferredoxin → CO2 + Succinyl-CoA + Reduced ferredoxin  (cytosol)
   Genes: WP_091566635.1 and WP_091566637.1

2. Pyruvate carboxylase, EC 6.4.1.1
   ATP + Bicarbonate + Pyruvate → ADP + H+ + Oxaloacetate + Phosphate  (cytosol)
   Genes: WP_091570538.1

3. Pyruvate dehydrogenase (dihydrolipoamide dehydrogenase) reversible, EC 1.8.1.4
   NAD+ + Dihydrolipoamide → H+ + NADH + Lipoamide  (cytosol)
   Genes: WP_091571965.1

4. Oxoglutarate dehydrogenase (lipoamide), EC 1.2.4.2
   2-Oxoglutarate + H+ + Lipoamide ⇌ CO2 + S Succinyldihydrolipoamide  (cytosol)